Non-homologous end-joining - Dokdonella aquatica MW10
KEGG pathway daqt03450
Organism: Dokdonella aquatica MW10 (Prokaryotes > Bacteria > other Gammaproteobacteria > Lysobacterales)
Projected from a reference pathway through KEGG orthologs, so not all of it need apply to this organism.
Only part of this genome's gene assignments is listed here.
Class: Genetic Information Processing > Replication and repair

Genes
ligD (ACQQ2N_01895): bifunctional non-homologous end joining protein LigD [K01971; EC 6.5.1.1]
ligD (ACQQ2N_04625): bifunctional non-homologous end joining protein LigD [K01971; EC 6.5.1.1]
